Methionine Metabolism in Fictibacillus enclensis NIO 1003
Subsystem of EMBL GEMs Fictibacillus enclensis NIO 1003, a genome-scale metabolic model of Fictibacillus enclensis NIO 1003. It holds 17 reactions and 16 genes.
The model file names no subsystems; reactions are grouped by the subsystem or pathway that their identifiers have in BiGG, VMH, KEGG or MetaCyc, so a group may be only a fragment of its pathway.

- O2 + 1 2 dihydroxy 3 keto 5 methylthiopentene => Formate + 2-keto-4-methylthiobutyrate in the cytosol. 1 2 dihydroxy 3 keto 5 methylthiopentene dioxygenase  2 keto 4 methylthiobutyrate, encoded by WP_061968890.1.
- Acetyl-CoA + L-Homoserine <=> CoA + O Acetyl L homoserine in the cytosol. Homoserine O trans acetylase (EC 2.3.1.31), encoded by WP_061969964.1 or WP_061972231.1.
- Hydrogen sulfide + O Acetyl L homoserine => Acetate + H+ + L-Homocysteine in the cytosol. O acetylhomoserine  thiol  lyase (EC 2.5.1.49), encoded by WP_061972231.1.
- 5-Methyltetrahydrofolate + L-Homocysteine => H+ + L-Methionine + 5,6,7,8-Tetrahydrofolate in the cytosol. Methionine synthase (EC 2.1.1.13), encoded by WP_061970336.1 or WP_061974411.1 or WP_061975863.1.
- ATP + H2O + L-Methionine => S-Adenosyl-L-methionine + Phosphate + Diphosphate in the cytosol. Methionine adenosyltransferase (EC 2.5.1.6), encoded by WP_061972422.1.
- S-Adenosyl-L-methionine + Cytosine <=> S-Adenosyl-L-homocysteine + H+ + 5-Methylcytosine in the cytosol. Cytosine 5 methyltransferase (EC 2.1.1.37), no gene assigned.
- S-Adenosyl-L-homocysteine + H2O => Adenine + S-Ribosyl-L-homocysteine in the cytosol. S-adenosylhomocysteine nucleosidase (EC 3.2.2.9), encoded by WP_061968363.1 or WP_061972467.1 or WP_061972711.1.
- S-Ribosyl-L-homocysteine => 4,5-dihydroxy-2,3-pentanedione + L-Homocysteine in the cytosol. S-ribosylhomocysteine cleavage enzyme (EC 4.4.1.21), encoded by WP_061972714.1.
- 4,5-dihydroxy-2,3-pentanedione => H2O + 4-hydroxy-5-methyl-3(2H)-furanone in the cytosol. 4,5-dihydroxy-2,3-pentanedione cyclization (spontaneous), spontaneous (no gene).
- H2O + L-Methionine => 2-Oxobutanoate + Ammonium + Methanethiol in the cytosol. Methionine g lyase (EC 4.4.1.11), encoded by WP_061972475.1.
- L-Homoserine + Succinyl-CoA => CoA + O-Succinyl-L-homoserine in the cytosol. Homoserine O-succinyltransferase (EC 2.3.1.46), no gene assigned.
- L-Cysteine + O-Succinyl-L-homoserine => L-Cystathionine + H+ + Succinate in the cytosol. O-succinylhomoserine lyase (L-cysteine) (EC 2.5.1.48), encoded by WP_061967938.1 or WP_061972231.1.
- L-Cystathionine + H2O => 2-Oxobutanoate + L-Cysteine + Ammonium in the cytosol. Cystathionine g lyase (EC 4.4.1.1), encoded by WP_061967938.1.
- L-Cystathionine + H2O => L-Homocysteine + Ammonium + Pyruvate in the cytosol. Cystathionine b-lyase (EC 4.4.1.8), encoded by WP_061970065.1 or WP_061972762.1.
- Hydrogen sulfide + O-Succinyl-L-homoserine => L-Homocysteine + Succinate in the cytosol. O succinylhomoserine lyase  H2S (EC 2.5.1.-, 2.5.1.48), encoded by WP_061972759.1.
- Hydrogen sulfide + O-Succinyl-L-homoserine => H+ + L-Homocysteine + Succinate in the cytosol. O-succinylhomoserine lyase (H2S) (EC 2.5.1.48), encoded by WP_061967938.1 or WP_061972231.1.
- H2O + O-Succinyl-L-homoserine => 2-Oxobutanoate + H+ + Ammonium + Succinate in the cytosol. O succinylhomoserine lyase  elimination   reversible (EC 4.2.99.9), encoded by WP_061967938.1 or WP_061972759.1.

Genes: WP_061968363.1, WP_061972467.1, WP_061972711.1, WP_061972231.1, WP_061967938.1, WP_061970065.1, WP_061972762.1, WP_061968890.1, WP_061969964.1, WP_061972422.1, WP_061972475.1, WP_061970336.1, WP_061974411.1, WP_061975863.1, WP_061972714.1, WP_061972759.1